Heme biosynthesis in Kozakia baliensis DSM 14400

Genome GCF_001787335.1 (Alphaproteobacteria); 10 of 14 orthologous groups present.

- GlnS, Glutamyl-tRNA synthetase (COG0008; EC 6.1.1.17): A0U89_RS04230 (WP_070402221.1, 279 aa), A0U89_RS09205 (WP_070402920.1, 444 aa), A0U89_RS11590 (WP_070403799.1, 468 aa)
  tRNA(Glu) + L-glutamate + ATP = L-glutamyl-tRNA(Glu) + AMP + diphosphate
- HemB, Delta-aminolevulinic acid dehydratase (porphobilinogen synthase) (COG0113; EC 4.2.1.24): A0U89_RS06765 (WP_070402588.1, 331 aa)
  2 5-aminolevulinate = porphobilinogen + 2 H2O + H(+)
- HemC, Porphobilinogen deaminase (COG0181; EC 2.5.1.61): A0U89_RS03705 (WP_083278296.1, 376 aa)
  4 porphobilinogen + H2O = hydroxymethylbilane + 4 NH4(+)
- HemD, Uroporphyrinogen-III synthase (COG1587; EC 4.2.1.75): A0U89_RS03710 (WP_158513546.1, 242 aa)
  hydroxymethylbilane = uroporphyrinogen III + H2O
- HemE, Uroporphyrinogen-III decarboxylase (COG0407; EC 4.1.1.37): A0U89_RS13130 (WP_070403430.1, 351 aa)
  uroporphyrinogen III + 4 H(+) = coproporphyrinogen III + 4 CO2
- HemF, Coproporphyrinogen III oxidase, oxygen-dependent (COG0408; EC 1.3.3.3): A0U89_RS03770 (WP_070403612.1, 313 aa)
  coproporphyrinogen III + O2 + 2 H(+) = protoporphyrinogen IX + 2 CO2 + 2 H2O
- HemN, Coproporphyrinogen III oxidase, SAM-dependent (COG0635; EC 1.3.98.3): A0U89_RS02530 (WP_070401997.1, 383 aa)
  coproporphyrinogen III + 2 S-adenosyl-L-methionine = protoporphyrinogen IX + 2 5'-deoxyadenosine + 2 L-methionine + 2 CO2
- HemJ, Protoporphyrinogen oxidase HemJ (COG1981; EC 1.3.99.-): A0U89_RS13140 (WP_070403847.1, 133 aa)
- HemH, Protoheme ferro-lyase (ferrochelatase) (COG0276; EC 4.99.1.1): A0U89_RS00180 (WP_070403499.1, 341 aa)
- CysG2, Siroheme synthase (precorrin-2 oxidase/ferrochelatase domain) (COG1648; EC 1.3.1.76): A0U89_RS01180 (WP_070401810.1, 465 aa)
  precorrin-2 + NAD(+) = sirohydrochlorin + NADH + 2 H(+)
Not found in this genome: HemA (COG0373), HemL (COG0001), FldA (COG0716), HemY (COG1232)
